RNA degradation - Streptomyces laurentii
KEGG pathway slau03018
Organism: Streptomyces laurentii (Prokaryotes > Bacteria > Actinomycetota > Streptomyces)
Projected from a reference pathway through KEGG orthologs, so not all of it need apply to this organism.
Class: Genetic Information Processing > Folding, sorting and degradation

Genes:
* SLA_3999: polyphosphate kinase [K00937; EC 2.7.4.1]
* SLA_5603: guanosine pentaphosphate synthetase I/polyribonucleotide nucleotidyltransferase [K00962; EC 2.7.7.8]
* SLA_2824: phosphopyruvate hydratase [K01689; EC 4.2.1.11]
* SLA_5198: transcription termination factor rho [K03628]
* SLA_5686: ATP-dependent DNA helicase [K03654; EC 5.6.2.4]
* SLA_3503: molecular chaperone dnaK [K04043]
* SLA_4124: chaperonin groL [K04077; EC 5.6.1.7]
* SLA_4622: 60 kDa chaperonin [K04077; EC 5.6.1.7]
* SLA_2276: ribonuclease E and G [K08300; EC 3.1.26.12]
* SLA_5611: ribonuclease J [K12574; EC 3.1.-.-]
